Organism: Geodermatophilus saharensis. Proteins placed by automatic annotation (unreviewed entries).

Sub-pathway: AMP from IMP
Step 1 of 2: adenylosuccinate synthase (EC 6.3.4.4). Genes: purA (SAMN04488107_0865, A0A239B3E9)
  IMP + L-aspartate + GTP = N(6)-(1,2-dicarboxyethyl)-AMP + GDP + phosphate + 2 H(+) [RHEA:15753]
Step 2 of 2: adenylosuccinate lyase (EC 4.3.2.2). Genes: SAMN04488107_0860 (A0A239B124)
  (2S)-2-[5-amino-1-(5-phospho-beta-D-ribosyl)imidazole-4-carboxamido]succinate = 5-amino-1-(5-phospho-beta-D-ribosyl)imidazole-4-carboxamide + fumarate [RHEA:23920]
  N(6)-(1,2-dicarboxyethyl)-AMP = fumarate + AMP [RHEA:16853]

Pathway: AMP biosynthesis via de novo pathway (purine metabolism) in Geodermatophilus saharensis.
